EIF5A hypusination in Diplocarpon coronariae

Class: Protein modification. Proteins placed by automatic annotation (unreviewed entries).

Member: deoxyhypusine monooxygenase (EC 1.14.99.29). Genes: LIA1 (B2J93_6038, A0A218YXN5)
  [eIF5A protein]-deoxyhypusine + AH2 + O2 = [eIF5A protein]-hypusine + A + H2O [RHEA:14101]
